# glutathionuria disease pathway

Organism: Pan paniscus
Source: Rat Genome Database Pathway Ontology annotations
Evidence codes: ISO sequence orthology

An inherited condition resulting from alterations in glutathione metabolism.

Genes annotated directly: ISO from SMPDB (11):
- ANPEP (alanyl aminopeptidase, membrane)
- CASP7 (caspase 7)
- GCLC (glutamate-cysteine ligase catalytic subunit)
- GCLM (glutamate-cysteine ligase modifier subunit)
- GGCT (gamma-glutamylcyclotransferase)
- GGT6 (gamma-glutamyltransferase 6)
- GPX1 (glutathione peroxidase 1)
- GSR (glutathione-disulfide reductase)
- GSS (glutathione synthetase)
- GSTO2 (glutathione S-transferase omega 2)
- OPLAH (5-oxoprolinase, ATP-hydrolysing)

Identifier: PW:0002562
Synonyms: gamma-glutamyltransferase deficiency pathway; gamma-glutamyltranspeptidase deficiency pathway
Parent terms: is a inborn error of amino acid metabolism pathway
